# Photosynthesis > photophosphorylation > chlororespiration > NADH dehydrogenase-like (NDH) complex > electron donor-binding subcomplex E > component NdhU

Organism: Calamus simplicifolius
Source: MapMan bin assignment (PLAZA 5.0)

Genes assigned to this bin (1):
- CALSI_Maker00019241

Identifier: 1.1.8.1.5.3
Parent bin: Photosynthesis > photophosphorylation > chlororespiration > NADH dehydrogenase-like (NDH) complex > electron donor-binding subcomplex E
